XMP biosynthesis via de novo pathway in Hemisphaericaspora subhashii

Class: Purine metabolism. Proteins placed by automatic annotation (unreviewed entries).

Sub-pathway: XMP from IMP
Step 1 of 1: IMP dehydrogenase (EC 1.1.1.205). Genes: J8A68_005125 (A0A8J5Q410)
  IMP + NAD(+) + H2O = XMP + NADH + H(+) [RHEA:11708]
